Glutathione metabolism in Flavobacterium petrolei

Class: Sulfur metabolism. Proteins placed by automatic annotation (unreviewed entries).

Member: glutathione gamma-glutamate hydrolase (EC 3.4.19.13); gamma-glutamyltransferase (EC 2.3.2.2). Genes: ggt (DR871_007335, A0A482TKN0), ggt (DR871_007340, A0A482TPW6)
  glutathione + H2O = L-cysteinylglycine + L-glutamate [RHEA:28807]
  an S-substituted glutathione + H2O = an S-substituted L-cysteinylglycine + L-glutamate [RHEA:59468]
  an N-terminal (5-L-glutamyl)-[peptide] + an alpha-amino acid = 5-L-glutamyl amino acid + an N-terminal L-alpha-aminoacyl-[peptide] [RHEA:23904]
